A KEGG organism pathway
Organism: Crystallibacter crystallopoietes (Prokaryotes > Bacteria > Actinomycetota > Crystallibacter)
Genes are placed on KEGG's reference pathway by orthology. The organism may not use every step.

[Genes]
AC20117_18680: proteasome ATPase [K13527]
AC20117_18700: proteasome subunit alpha [K03432; EC 3.4.25.1]
AC20117_18695: proteasome subunit beta [K03433; EC 3.4.25.1]

This pathway is Proteasome - Crystallibacter crystallopoietes.
KEGG pathway acry03050
Class: Genetic Information Processing > Folding, sorting and degradation
